Organism: Actinoplanes regularis. Proteins placed by automatic annotation (unreviewed entries).

Sub-pathway: L-seryl-tRNA(Sec) from L-serine and tRNA(Sec)
Step 1 of 1: serine--tRNA ligase (EC 6.1.1.11). Genes: serS (SAMN06264365_108268, A0A239B373)
  tRNA(Ser) + L-serine + ATP = L-seryl-tRNA(Ser) + AMP + diphosphate + H(+) [RHEA:12292]
  tRNA(Sec) + L-serine + ATP = L-seryl-tRNA(Sec) + AMP + diphosphate + H(+) [RHEA:42580]

Pathway: selenocysteinyl-tRNA(Sec) biosynthesis (aminoacyl-trna biosynthesis) in Actinoplanes regularis.
